Amino sugar and nucleotide sugar metabolism - Leptospira kirschneri
KEGG pathway lkr00520
Organism: Leptospira kirschneri (Prokaryotes > Bacteria > Spirochaetota > Leptospira)
Derived from the reference map by orthology, which does not show that the pathway is active here.
Class: Metabolism > Glycan biosynthesis and metabolism

[UDP-Glc biosynthesis, Glc => UDP-Glc (module M00549, complete in this genome)]
(1) alpha-D-Glucose => alpha-D-Glucose 6-phosphate. ATP + alpha-D-Glucose <=> ADP + alpha-D-Glucose 6-phosphate (R01786, EC 2.7.1.2). Catalysed by glucokinase: FH602_14805.
(2) alpha-D-Glucose 6-phosphate <=> D-Glucose 1-phosphate. D-Glucose 1-phosphate <=> alpha-D-Glucose 6-phosphate (R00959, EC 5.4.2.2). Catalysed by phosphoglucomutase: FH602_17395.
(3) D-Glucose 1-phosphate <=> UDP-glucose. UTP + D-Glucose 1-phosphate <=> Diphosphate + UDP-glucose (R00289, EC 2.7.7.9). Catalysed by UTP--glucose-1-phosphate uridylyltransferase: FH602_00225.

[GDP-Man biosynthesis, Fru-6P => GDP-Man (module M01000, complete in this genome)]
(1) D-Fructose 6-phosphate <=> D-Mannose 6-phosphate. D-Mannose 6-phosphate <=> D-Fructose 6-phosphate (R00772, EC 5.3.1.8). Catalysed by mannose-6-phosphate isomerase: FH602_02935.
(2) D-Mannose 6-phosphate <=> D-Mannose 1-phosphate (R01818, EC 5.4.2.8). Catalysed by phosphomannomutase: glmM (FH602_03600).
(3) D-Mannose 1-phosphate <=> GDP-mannose. GTP + D-Mannose 1-phosphate <=> Diphosphate + GDP-mannose (R00885, EC 2.7.7.13). Catalysed by mannose-1-phosphate guanylyltransferase: FH602_15305; mannose-1-phosphate guanylyltransferase: FH602_15135.

[UDP-MurNAc biosynthesis, Fru-6P => UDP-MurNAc (module M00995, partly present)]
(1) D-Fructose 6-phosphate => D-Glucosamine 6-phosphate. L-Glutamine + D-Fructose 6-phosphate <=> L-Glutamate + D-Glucosamine 6-phosphate (R00768, EC 2.6.1.16). Catalysed by glutamine---fructose-6-phosphate transaminase (isomerizing): glmS (FH602_03605).
(2) D-Glucosamine 6-phosphate <=> alpha-D-Glucosamine 1-phosphate. Reaction R02060. No gene is listed for this step.
(3) alpha-D-Glucosamine 1-phosphate => N-Acetyl-alpha-D-glucosamine 1-phosphate. Reaction R05332. No gene is listed for this step.
(4) N-Acetyl-alpha-D-glucosamine 1-phosphate => UDP-N-acetyl-alpha-D-glucosamine. UTP + N-Acetyl-alpha-D-glucosamine 1-phosphate <=> Diphosphate + UDP-N-acetyl-alpha-D-glucosamine (R00416, EC 2.7.7.23). Catalysed by UDP-N-acetylglucosamine pyrophosphorylase: FH602_03685.
(5) UDP-N-acetyl-alpha-D-glucosamine => UDP-N-acetyl-3-(1-carboxyvinyl)-D-glucosamine. Phosphoenolpyruvate + UDP-N-acetyl-alpha-D-glucosamine <=> UDP-N-acetyl-3-(1-carboxyvinyl)-D-glucosamine + Orthophosphate (R00660, EC 2.5.1.7). Catalysed by UDP-N-acetylglucosamine 1-carboxyvinyltransferase: murA (FH602_07080).
(6) UDP-N-acetyl-3-(1-carboxyvinyl)-D-glucosamine => UDP-N-acetylmuramate. UDP-N-acetylmuramate + NAD+ <=> UDP-N-acetyl-3-(1-carboxyvinyl)-D-glucosamine + NADH + H+ (R03191, EC 1.3.1.98). Catalysed by UDP-N-acetylmuramate dehydrogenase: murB (FH602_07605). Alternatively: UDP-N-acetylmuramate + NADP+ <=> UDP-N-acetyl-3-(1-carboxyvinyl)-D-glucosamine + NADPH + H+ (R03192, EC 1.3.1.98). Catalysed by UDP-N-acetylmuramate dehydrogenase: murB.

[UDP-Xyl/L-Ara biosynthesis, UDP-Glc => UDP-Xyl => UDP-L-Ala (module M00997, partly present)]
(1) UDP-glucose => UDP-glucuronate. UDP-glucose + H2O + 2 NAD+ <=> UDP-glucuronate + 2 NADH + 2 H+ (R00286, EC 1.1.1.22). Catalysed by UDPglucose 6-dehydrogenase: FH602_14905.
(2) UDP-glucuronate => UDP-D-xylose. UDP-glucuronate <=> UDP-D-xylose + CO2 (R01384, EC 4.1.1.35). Catalysed by UDP-glucuronate decarboxylase: FH602_05765.
(3) UDP-D-xylose <=> UDP-L-arabinose. Reaction R01473. No gene is listed for this step.

[Further reactions]
  alpha-D-Galactose => alpha-D-Galactose 1-phosphate. ATP + alpha-D-Galactose <=> ADP + alpha-D-Galactose 1-phosphate (R01092, EC 2.7.1.6). Catalysed by galactokinase: galK (FH602_07775).
  UDP-glucose <=> UDP-alpha-D-galactose (R00291, EC 5.1.3.2). Catalysed by UDP-glucose 4-epimerase: galE (FH602_07530), FH602_15300.
  Chitobiose => N-Acetyl-D-glucosamine. Chitobiose + H2O <=> 2 N-Acetyl-D-glucosamine (R00022, EC 3.2.1.52). Catalysed by beta-N-acetylhexosaminidase: FH602_19155.
  alpha-D-Glucose 6-phosphate <=> beta-D-Fructose 6-phosphate (R02740, EC 5.3.1.9). Catalysed by glucose-6-phosphate isomerase: FH602_07765.
  alpha-D-Glucose 6-phosphate <=> D-Fructose 6-phosphate (R13199, EC 5.3.1.9). Catalysed by glucose-6-phosphate isomerase: FH602_07765.
  D-Glucose 1-phosphate => dTDP-glucose. dTTP + D-Glucose 1-phosphate <=> Diphosphate + dTDP-glucose (R02328, EC 2.7.7.24). Catalysed by glucose-1-phosphate thymidylyltransferase: FH602_03610, rfbA (FH602_15645).

[Modules complete in this genome]
  UDP-Glc biosynthesis, Glc => UDP-Glc (M00549)
  GDP-Man biosynthesis, Fru-6P => GDP-Man (M01000)
